Pathway: Acarbose and validamycin biosynthesis - Trinickia violacea
KEGG pathway tvl00525
Organism: Trinickia violacea (Prokaryotes > Bacteria > Betaproteobacteria > Trinickia)
Derived from the reference map by orthology, which does not show that the pathway is active here.
Only part of this genome's gene assignments is listed here.
Class: Metabolism > Biosynthesis of other secondary metabolites

Reactions
D-Glucose 1-phosphate => dTDP-glucose. dTTP + D-Glucose 1-phosphate <=> Diphosphate + dTDP-glucose (R02328, EC 2.7.7.24). Catalysed by glucose-1-phosphate thymidylyltransferase: rfbA (FAZ95_17410).
dTDP-glucose => dTDP-4-oxo-6-deoxy-D-glucose. dTDP-glucose <=> dTDP-4-oxo-6-deoxy-D-glucose + H2O (R06513, EC 4.2.1.46). Catalysed by dTDP-glucose 4,6-dehydratase: rfbB (FAZ95_17415).
